DNA replication in Trypanosoma theileri

Class: Genetic information processing. Proteins placed by automatic annotation (unreviewed entries).

Member: ribonucleoside-diphosphate reductase (EC 1.17.4.1). Genes: TM35_000112490 (A0A1X0NYF0)
  a 2'-deoxyribonucleoside 5'-diphosphate + [thioredoxin]-disulfide + H2O = a ribonucleoside 5'-diphosphate + [thioredoxin]-dithiol [RHEA:23252]
